# Glycine, serine and threonine metabolism - Papilio machaon (common yellow swallowtail)
KEGG pathway pmac00260
Organism: Papilio machaon (common yellow swallowtail) (Eukaryotes > Animals > Insects > Lepidoptera)
Projected from a reference pathway through KEGG orthologs, so not all of it need apply to this organism.
Class: Metabolism > Amino acid metabolism

Serine biosynthesis, glycerate-3P => serine (module M00020, complete in this genome):
(1) 3-Phospho-D-glycerate <=> 3-Phosphonooxypyruvate. 3-Phospho-D-glycerate + NAD+ <=> 3-Phosphonooxypyruvate + NADH + H+ (R01513, EC 1.1.1.95). Catalysed by D-3-phosphoglycerate dehydrogenase / 2-oxoglutarate reductase: 106716975, 106716976, 106717084.
(2) 3-Phosphonooxypyruvate <=> O-Phospho-L-serine. O-Phospho-L-serine + 2-Oxoglutarate <=> 3-Phosphonooxypyruvate + L-Glutamate (R04173, EC 2.6.1.52). Catalysed by phosphoserine aminotransferase: Psat1 (106720764).
(3) O-Phospho-L-serine => L-Serine. O-Phospho-L-serine + H2O <=> L-Serine + Orthophosphate (R00582, EC 3.1.3.3). Catalysed by phosphoserine phosphatase: aay (106717751).

Glycine cleavage system (module M00621, complete in this genome):
(1) Glycine + Lipoylprotein <=> [Protein]-S8-aminomethyldihydrolipoyllysine + CO2 (R03425, EC 1.4.4.2). Catalysed by glycine cleavage system P protein (glycine dehydrogenase): 106715038.
(2) [Protein]-S8-aminomethyldihydrolipoyllysine + Tetrahydrofolate <=> Dihydrolipoylprotein + 5,10-Methylenetetrahydrofolate + Ammonia (R04125, EC 2.1.2.10). Catalysed by glycine cleavage system T protein (aminomethyltransferase): 106715423.
(3) Dihydrolipoylprotein => Lipoylprotein. Dihydrolipoylprotein + NAD+ <=> Lipoylprotein + NADH + H+ (R03815, EC 1.8.1.4). Catalysed by dihydrolipoyl dehydrogenase: DLDH (106716539).
(4) From the substrate of step 2: Glycine + Tetrahydrofolate => Ammonia + 5,10-Methylenetetrahydrofolate. Glycine + Tetrahydrofolate + NAD+ <=> 5,10-Methylenetetrahydrofolate + Ammonia + CO2 + NADH + H+ (R01221, EC 1.4.1.27). Catalysed by glycine cleavage system P protein (glycine dehydrogenase): 106715038; dihydrolipoyl dehydrogenase: DLDH; glycine cleavage system T protein (aminomethyltransferase): 106715423; glycine cleavage system H protein: 106715912, 106718961.

Cysteine biosynthesis, homocysteine + serine => cysteine (module M00338, complete in this genome):
(1) L-Serine + L-Homocysteine => L-Cystathionine. L-Serine + L-Homocysteine <=> L-Cystathionine + H2O (R01290, EC 4.2.1.22). Catalysed by cystathionine beta-synthase: 106721687.
(2) L-Cystathionine <=> L-Cysteine. L-Cystathionine + H2O <=> L-Cysteine + Ammonia + 2-Oxobutanoate (R01001, EC 4.4.1.1). Catalysed by cystathionine gamma-lyase: Cth (106717588).

Further reactions:
Glycine <=> L-Serine. 5,10-Methylenetetrahydrofolate + Glycine + H2O <=> Tetrahydrofolate + L-Serine (R00945, EC 2.1.2.1). Catalysed by glycine hydroxymethyltransferase: Shmt (106717549).
L-Serine => Pyruvate. L-Serine <=> Pyruvate + Ammonia (R00220, EC 4.3.1.19). Catalysed by threonine dehydratase: 106721478, 106721479, 106721530, 106721586, 106721590.
Sarcosine => Glycine. Sarcosine + Tetrahydrofolate + Electron-transferring flavoprotein <=> Glycine + 5,10-Methylenetetrahydrofolate + Reduced electron-transferring flavoprotein (R00611, EC 1.5.8.3). Catalysed by sarcosine dehydrogenase: Sardh (106710382).
Betaine aldehyde => Betaine. Betaine aldehyde + NAD+ + H2O <=> Betaine + NADH + 2 H+ (R02565, EC 1.2.1.8). Catalysed by aldehyde dehydrogenase family 7 member A1: 106720155, Aldh7A1 (106720340).
Betaine aldehyde => Betaine. Betaine aldehyde + NADP+ + H2O <=> Betaine + NADPH + 2 H+ (R02566, EC 1.2.1.8). Catalysed by aldehyde dehydrogenase family 7 member A1: 106720155, Aldh7A1.
L-Threonine <=> Glycine. L-Threonine <=> Glycine + Acetaldehyde (R00751, EC 4.1.2.48). Catalysed by threonine aldolase: 106718253.
Glycine => Glyoxylate. Glycine + H2O + Oxygen <=> Glyoxylate + Ammonia + Hydrogen peroxide (R00366, EC 1.4.3.3). Catalysed by D-amino-acid oxidase: Daao2 (106714654).
Glycine <=> Sarcosine. S-Adenosyl-L-methionine + Glycine <=> S-Adenosyl-L-homocysteine + Sarcosine (R00367, EC 2.1.1.20). Catalysed by glycine N-methyltransferase: 106708644.
Glycine <=> L-2-Amino-3-oxobutanoic acid. Acetyl-CoA + Glycine <=> CoA + L-2-Amino-3-oxobutanoic acid (R00371, EC 2.3.1.29). Catalysed by glycine C-acetyltransferase: Gcat (106713631).
Aminoacetone => Methylglyoxal. Aminoacetone + H2O + Oxygen <=> Methylglyoxal + Ammonia + Hydrogen peroxide (R02529, EC 1.4.3.4). Catalysed by monoamine oxidase: shps (106716078).
Glycine <=> Glyoxylate. Glycine + 2-Oxoglutarate <=> Glyoxylate + L-Glutamate (R00372, EC 2.6.1.44). Catalysed by alanine-glyoxylate transaminase / (R)-3-amino-2-methylpropionate-pyruvate transaminase: 106716088, 106716108; alanine-glyoxylate transaminase / serine-glyoxylate transaminase / serine-pyruvate transaminase: Agxt (106717829).
Glycine => 5-Aminolevulinate. Succinyl-CoA + Glycine <=> 5-Aminolevulinate + CoA + CO2 (R00830, EC 2.3.1.37). Catalysed by 5-aminolevulinate synthase: Alas (106720363).
Glycine <=> L-Allothreonine. L-Allothreonine <=> Glycine + Acetaldehyde (R06171, EC 4.1.2.48). Catalysed by threonine aldolase: 106718253.
L-Threonine => 2-Oxobutanoate. L-Threonine <=> 2-Oxobutanoate + Ammonia (R00996, EC 4.3.1.19). Catalysed by threonine dehydratase: 106721478, 106721479, 106721530, 106721586, 106721590.
L-Threonine => L-2-Amino-3-oxobutanoic acid. L-Threonine + NAD+ <=> L-2-Amino-3-oxobutanoic acid + NADH + H+ (R01465, EC 1.1.1.103). Catalysed by threonine 3-dehydrogenase: Tdh (106714248).
L-Serine <=> Hydroxypyruvate. L-Serine + Pyruvate <=> Hydroxypyruvate + L-Alanine (R00585, EC 2.6.1.51). Catalysed by alanine-glyoxylate transaminase / serine-glyoxylate transaminase / serine-pyruvate transaminase: Agxt.
L-Serine <=> Glycine. L-Serine + Glyoxylate <=> Hydroxypyruvate + Glycine (R00588, EC 2.6.1.45). Catalysed by alanine-glyoxylate transaminase / serine-glyoxylate transaminase / serine-pyruvate transaminase: Agxt.
L-Serine => L-Cysteine. L-Serine + Hydrogen sulfide <=> L-Cysteine + H2O (R00891, EC 4.2.1.22). Catalysed by cystathionine beta-synthase: 106721687.
D-Glycerate <=> Hydroxypyruvate. D-Glycerate + NAD+ <=> Hydroxypyruvate + NADH + H+ (R01388, EC 1.1.1.81). Catalysed by glyoxylate/hydroxypyruvate reductase: 106720947, 106720953, 106720983.
D-Glycerate <=> Hydroxypyruvate. D-Glycerate + NADP+ <=> Hydroxypyruvate + NADPH + H+ (R01392, EC 1.1.1.79, 1.1.1.81). Catalysed by glyoxylate/hydroxypyruvate reductase: 106720947, 106720953, 106720983.
D-Glycerate => 2-Phospho-D-glycerate. D-Glycerate + ATP <=> 2-Phospho-D-glycerate + ADP (R08572, EC 2.7.1.165). Catalysed by glycerate 2-kinase: 106720495.
2-Phospho-D-glycerate <=> 3-Phospho-D-glycerate (R01518, EC 5.4.2.11). Catalysed by 2,3-bisphosphoglycerate-dependent phosphoglycerate mutase: Pglym (106713055).

Modules complete in this genome:
Serine biosynthesis, glycerate-3P => serine (M00020)
Cysteine biosynthesis, homocysteine + serine => cysteine (M00338)
Glycine cleavage system (M00621)
